EMBL GEMs Magnetospirillum gryphiswaldense MSR 1 v2: Polyprenyl Metabolism
Organism: Magnetospirillum gryphiswaldense MSR 1 v2
3 reactions and 2 genes.
The model file names no subsystems; reactions are grouped by the subsystem or pathway that their identifiers have in BiGG, VMH, KEGG or MetaCyc, so a group may be only a fragment of its pathway.

reaction | equation | compartment | EC | gene rule | PMID
DPPS: Decaprenyl synthase | Farnesyl diphosphate + 7 Isopentenyl diphosphate → 7 Diphosphate + All trans Decaprenyl diphosphate | cytosol | 2.5.1.91 | WP_024079447.1 | -
UDPDPS: Undecaprenyl-diphosphate synthase | Isopentenyl diphosphate + All trans Decaprenyl diphosphate → Diphosphate + Undecaprenyl diphosphate | cytosol | - | WP_024079447.1 | -
MECDPDH: 2C-methyl-D-erythritol 2,4 cyclodiphosphate dehydratase | 2-C-methyl-D-erythritol 2,4-cyclodiphosphate + H+ → 1-hydroxy-2-methyl-2-(E)-butenyl 4-diphosphate + H2O | cytosol | - | WP_024081880.1 | -